EMBL GEMs Dyella thiooxydans ATSB10: Transport, Outer Membrane Porin
Organism: Dyella thiooxydans ATSB10
65 reactions and 5 genes.
The model file names no subsystems; reactions are grouped by the subsystem or pathway that their identifiers have in BiGG, VMH, KEGG or MetaCyc, so a group may be only a fragment of its pathway.

1. 23cAMP transport via diffusion (extracellular to periplasm) (23CAMPtex)
   2',3'-Cyclic AMP [extracellular space] <=> 2',3'-Cyclic AMP [periplasm]

2. 23cCMP transport via diffusion (extracellular to periplasm) (23CCMPtex)
   2',3'-Cyclic CMP [extracellular space] <=> 2',3'-Cyclic CMP [periplasm]

3. 23cGMP transport via diffusion (extracellular to periplasm) (23CGMPtex)
   2',3'-Cyclic GMP [extracellular space] <=> 2',3'-Cyclic GMP [periplasm]

4. 23cUMP transport via diffusion (extracellular to periplasm) (23CUMPtex)
   2',3'-Cyclic UMP [extracellular space] <=> 2',3'-Cyclic UMP [periplasm]

5. 3 hydroxyphenylacetic acid transport via diffusion extracellular to periplasm (3hoxpactex)
   3 Hydroxyphenylacetic acid [extracellular space] <=> 3 Hydroxyphenylacetic acid [periplasm]
   Genes: WP_063674449.1

6. LalaDgluMdapDala (pentapeptide) transport via diffusion (extracellular to periplasm) (4PEPTtex)
   L-alanine-D-glutamate-meso-2,6-diaminoheptanedioate-D-alanine [extracellular space] <=> L-alanine-D-glutamate-meso-2,6-diaminoheptanedioate-D-alanine [periplasm]

7. Acetate transport via diffusion (extracellular to periplasm) (ACtex)
   Acetate [extracellular space] <=> Acetate [periplasm]
   Genes: WP_063672417.1

8. Arsenite transport via diffusion (extracellular to periplasm) (ASO3tex)
   Arsenite [extracellular space] <=> Arsenite [periplasm]

9. Butyrate transport via diffusion (extracellular to periplasm) (BUTtex)
   Butyrate (n-C4:0) [extracellular space] <=> Butyrate (n-C4:0) [periplasm]
   Genes: WP_063672417.1

10. Calcium (Ca+2) transport via diffusion (extracellular to periplasm) (CA2tex), EC 3.6.3.8
   Calcium [extracellular space] <=> Calcium [periplasm]
   Genes: WP_063672417.1

11. Cadmium (Cd+2) transport via diffusion (extracellular to periplasm) (CD2tex)
   Cadmium [extracellular space] <=> Cadmium [periplasm]
   Genes: WP_063672417.1

12. Cellobiose transport transport via diffusion extracellular to periplasm (CLBtex)
   Cellobiose [extracellular space] <=> Cellobiose [periplasm]
   Genes: WP_063674449.1

13. Cellobiose transport via permease (CLBtpp)
   Cellobiose [periplasm] => Cellobiose [cytosol]

14. Chloride (Cl-1) transport via diffusion (extracellular to periplasm) (CLtex)
   Chloride [extracellular space] <=> Chloride [periplasm]
   Genes: WP_063672417.1

15. CO2 transport via diffusion (extracellular to periplasm) (CO2tex)
   CO2 [extracellular space] <=> CO2 [periplasm]
   Genes: WP_063672417.1

16. Cobalt (Co+2) transport via diffusion (extracellular to periplasm) (COBALT2tex)
   Co2+ [extracellular space] <=> Co2+ [periplasm]
   Genes: WP_063672417.1

17. Copper (Cu+2) transport via diffusion (extracellular to periplasm) (CU2tex)
   Cu2+ [extracellular space] <=> Cu2+ [periplasm]
   Genes: WP_063672417.1

18. Copper (Cu+1) transport via diffusion (extracellular to periplasm) (CUtex)
   Cu+ [extracellular space] <=> Cu+ [periplasm]
   Genes: WP_063672417.1

19. L-cysteine transport via diffusion (extracellular to periplasm) (CYStex)
   L-Cysteine [extracellular space] <=> L-Cysteine [periplasm]

20. D-arabinose transport via diffusion (extracellular to periplasm) (DARBtex)
   D Arabinose [extracellular space] <=> D Arabinose [periplasm]
   Genes: WP_063674449.1

21. Decanoate transport via diffusion (extracellular to periplasm) (DCAtex)
   Decanoate (n-C10:0) [extracellular space] <=> Decanoate (n-C10:0) [periplasm]

22. Deoxyguanosine transport via diffusion (extracellular to periplasm) (DGSNtex)
   Deoxyguanosine [extracellular space] <=> Deoxyguanosine [periplasm]

23. Deoxyinosine transport via diffusion (extracellular to periplasm) (DINStex)
   Deoxyinosine [extracellular space] <=> Deoxyinosine [periplasm]

24. Ethanol transport via diffusion (extracellular to periplasm) (ETOHtex)
   Ethanol [extracellular space] <=> Ethanol [periplasm]
   Genes: WP_063672417.1

25. Iron (II) transport via diffusion (extracellular to periplasm) (FE2tex)
   Fe2+ [extracellular space] <=> Fe2+ [periplasm]
   Genes: WP_063672417.1

26. Iron (III) transport via diffusion (extracellular to periplasm) (FE3tex)
   Fe3+ [extracellular space] <=> Fe3+ [periplasm]
   Genes: WP_063672417.1

27. Formate transport via diffusion (extracellular to periplasm) (FORtex)
   Formate [extracellular space] <=> Formate [periplasm]
   Genes: WP_063672417.1

28. Glycerophoglycerol transport via diffusion (extracellular to periplasm) (G3PGtex)
   Glycerophosphoglycerol [extracellular space] <=> Glycerophosphoglycerol [periplasm]

29. D-galacturonate transport via diffusion (extracellular to periplasm) (GALURtex)
   D-Galacturonate [extracellular space] <=> D-Galacturonate [periplasm]
   Genes: WP_063672417.1

30. D-glucuronat transport via diffusion (extracellular to periplasm) (GLCURtex)
   D-Glucuronate [extracellular space] <=> D-Glucuronate [periplasm]
   Genes: WP_063672417.1

31. L-glutamate transport via diffusion (extracellular to periplasm) (GLUtex)
   L-Glutamate [extracellular space] <=> L-Glutamate [periplasm]

32. Glycerol transport via diffusion (extracellular to periplasm) (GLYCtex)
   Glycerol [extracellular space] <=> Glycerol [periplasm]
   Genes: WP_063672417.1

33. H2O transport via diffusion (extracellular to periplasm) (H2Otex)
   H2O [extracellular space] <=> H2O [periplasm]
   Genes: WP_063670035.1 or WP_063670036.1 or WP_063672417.1 or WP_063673908.1 (can also be spontaneous)

34. Hydrogen transport via diffusion (extracellular to periplasm) (H2tex)
   H2 [extracellular space] <=> H2 [periplasm]
   Genes: WP_063672417.1

35. L-homoserine transport via diffusion (extracellular to periplasm) (HOMtex)
   L-Homoserine [extracellular space] <=> L-Homoserine [periplasm]

36. Proton transport via diffusion (extracellular to periplasm) (Htex)
   H+ [extracellular space] <=> H+ [periplasm]
   Genes: WP_063672417.1

37. Hypoxanthine transport via diffusion (extracellular to periplasm) (HYXNtex)
   Hypoxanthine [extracellular space] <=> Hypoxanthine [periplasm]
   Genes: WP_063672417.1

38. L-isoleucine transport via diffusion (extracellular to periplasm) (ILEtex)
   L-Isoleucine [extracellular space] <=> L-Isoleucine [periplasm]
   Genes: WP_063672417.1

39. Indole transport via diffusion (extracellular to periplasm) (INDOLEtex)
   Indole [extracellular space] <=> Indole [periplasm]

40. Potassium transport via diffusion (extracellular to periplasm) (Ktex)
   Potassium [extracellular space] <=> Potassium [periplasm]
   Genes: WP_063672417.1

41. Lactose transport via diffusion (extracellular to periplasm) (LCTStex)
   Lactose [extracellular space] <=> Lactose [periplasm]

42. L-leucine transport via diffusion (extracellular to periplasm) (LEUtex)
   L-Leucine [extracellular space] <=> L-Leucine [periplasm]
   Genes: WP_063672417.1

43. L-lysine transport via diffusion (extracellular to periplasm) (LYStex)
   L-Lysine [extracellular space] <=> L-Lysine [periplasm]
   Genes: WP_063672417.1

44. Methanol transport via diffusion (extracellular to periplasm) (MEOHtex)
   Methanol [extracellular space] <=> Methanol [periplasm]
   Genes: WP_063672417.1

45. Magnesium (Mg+2) transport via diffusion (extracellular to periplasm) (MG2tex)
   Magnesium [extracellular space] <=> Magnesium [periplasm]
   Genes: WP_063672417.1

46. Manganese (Mn+2) transport via diffusion (extracellular to periplasm) (MNtex)
   Mn2+ [extracellular space] <=> Mn2+ [periplasm]
   Genes: WP_063672417.1

47. Nitrious oxide transport via diffusion (extracellular to periplasm) (N2Otex)
   Nitrous oxide [extracellular space] <=> Nitrous oxide [periplasm]

48. Sodium transport via diffusion (extracellular to periplasm) (NAtex)
   Sodium [extracellular space] <=> Sodium [periplasm]
   Genes: WP_063672417.1

49. Ammonia transport via diffusion (extracellular to periplasm) (NH4tex)
   Ammonium [extracellular space] <=> Ammonium [periplasm]
   Genes: WP_063672417.1 (can also be spontaneous)

50. Nickel transport via diffusion (extracellular to periplasm) (NI2tex)
   Nickel [extracellular space] <=> Nickel [periplasm]
   Genes: WP_063672417.1

51. Nitrite transport via diffusion (extracellular to periplasm) (NO2tex)
   Nitrite [extracellular space] <=> Nitrite [periplasm]
   Genes: WP_063672417.1

52. Nitrate transport via diffusion (extracellular to periplasm) (NO3tex)
   Nitrate [extracellular space] <=> Nitrate [periplasm]
   Genes: WP_063672417.1

53. Oxaloacetate transport via diffusion extracellular to periplasm (OAAtex), EC 5.3.2.2
   Oxaloacetate [extracellular space] <=> Oxaloacetate [periplasm]

54. Octanoate transport via diffusion (extracellular to periplasm) (OCTAtex)
   Octanoate (n-C8:0) [extracellular space] <=> Octanoate (n-C8:0) [periplasm]

55. Phosphate transport via diffusion (extracellular to periplasm) (PItex)
   Phosphate [extracellular space] <=> Phosphate [periplasm]
   Genes: WP_063672417.1

56. Propionate transport via diffusion (PPAtex)
   Propionate (n-C3:0) [extracellular space] <=> Propionate (n-C3:0) [periplasm]
   Genes: WP_063672417.1

57. L-Prolinylglycine transport via diffusion (extracellular to periplasm) (PROGLYtex)
   L-Prolinylglycine [extracellular space] <=> L-Prolinylglycine [periplasm]

58. Pyruvate transport via diffusion (extracellular to periplasm) (PYRtex)
   Pyruvate [extracellular space] <=> Pyruvate [periplasm]
   Genes: WP_063672417.1

59. Raffinose transport transport via diffusion extracellular to periplasm (RAFFtex)
   Raffinose [extracellular space] <=> Raffinose [periplasm]
   Genes: WP_063674449.1

60. Sulfate transport via diffusion (extracellular to periplasm) (SO4tex)
   Sulfate [extracellular space] <=> Sulfate [periplasm]
   Genes: WP_063672417.1

61. D-tartrate transport via diffusion (extracellular to periplasm) (TARTRDtex)
   D-tartrate [extracellular space] <=> D-tartrate [periplasm]

62. Taurine transport via diffusion (extracellular to periplasm) (TAURtex)
   Taurine [extracellular space] <=> Taurine [periplasm]
   Genes: WP_063672417.1

63. Trehalose transport via diffusion (extracellular to periplasm) (TREtex)
   Trehalose [extracellular space] <=> Trehalose [periplasm]

64. L-valine transport via diffusion (extracellular to periplasm) (VALtex)
   L-Valine [extracellular space] <=> L-Valine [periplasm]
   Genes: WP_063672417.1

65. Zinc (Zn+2) transport via diffusion (extracellular to periplasm) (Zn2tex)
   Zinc [extracellular space] <=> Zinc [periplasm]
   Genes: WP_063672417.1

Genes: WP_063674449.1, WP_063672417.1, WP_063670035.1, WP_063670036.1, WP_063673908.1